HepG2 (ecModels, cell_lines): O-glycan metabolism
Organism: Homo sapiens
9 reactions and 15 genes.

- [protein]-L-serine + UDP-N-acetyl-D-galactosamine -> Tn-antigen + UDP in the Golgi apparatus. HMR_7436 (EC 2.4.1.41), encoded by GALNT1 or GALNT2 or GALNT13 or GALNT10 or GALNT11 or GALNT4.
- Tn-antigen + UDP-N-acetylglucosamine -> core 3 + UDP in the Golgi apparatus. HMR_7174 (EC 2.4.1.147), encoded by B3GNT6.
- core 3 + UDP-N-acetylglucosamine -> core 4 + UDP in the Golgi apparatus. HMR_7175 (EC 2.4.1.148), encoded by GCNT3.
- Tn-antigen + UDP-N-acetylglucosamine -> G00031 + UDP in the Golgi apparatus. Beta-1, 3-Galactosyl-O-Glycosyl-Glycoprotein Beta-1, 6-N-Acetylglucosaminyltransferase (EC 2.4.1.102), encoded by GCNT3 or GCNT1.
- G00031 + UDP-galactose -> G00032 + UDP in the Golgi apparatus. HMR 7181 (EC 2.4.1.-), encoded by B4GALT5.
- Tn-antigen + UDP-galactose -> T-antigen + UDP in the Golgi apparatus. HMR_7438 (EC 2.4.1.122), encoded by C1GALT1 or C1GALT1C1.
- CMP-N-acetylneuraminate + T-antigen -> CMP + sialyl-T antigen in the Golgi apparatus. HMR_7171 (EC 2.4.99.4), encoded by ST3GAL1 or ST3GAL4 or ST3GAL2.
- T-antigen + UDP-N-acetylglucosamine -> core 2 + UDP in the Golgi apparatus. HMR_7440 (EC 2.4.1.102), encoded by GCNT3 or GCNT1.
- Tn-antigen + UDP-N-acetylglucosamine -> core 6 + UDP in the Golgi apparatus. HMR_8257, encoded by GCNT1.

Genes: ST3GAL1, ST3GAL4, ST3GAL2, B3GNT6, GCNT3, GCNT1, B4GALT5, GALNT1, GALNT2, GALNT13, GALNT10, GALNT11, GALNT4, C1GALT1, C1GALT1C1